Nitrospiraceae bacterium isolate NOB02 (Dengtongchu/Genome-metabolic-model): Membrane Lipid Metabolism
Organism: Nitrospiraceae bacterium
51 reactions and 18 genes.
The model file names no subsystems; reactions are grouped by the subsystem or pathway that their identifiers have in BiGG, VMH, KEGG or MetaCyc, so a group may be only a fragment of its pathway.

1. 3-cis-2-trans-enoyl-CoA isomerase (CTECOAI6), EC 5.3.3.8
   Tetradecenoyl-CoA (n-C14:1CoA) ⇌ Trans-Tetradec-2-enoyl-CoA  (cytosol)
   Genes: MEX5281386_1

2. 3-hydroxyacyl-CoA dehydratase (3-hydroxytetradecanoyl-CoA) (ECOAH6), EC 4.2.1.17, 4.2.1.74
   (S)-3-Hydroxytetradecanoyl-CoA ⇌ H2O + Trans-Tetradec-2-enoyl-CoA  (cytosol)
   Genes: MEX5281386_1 or MEX5281387_1

3. 3-cis-2-trans-enoyl-CoA isomerase (CTECOAI7), EC 5.3.3.8
   Hexadecenoyl-CoA (n-C16:1CoA) ⇌ Trans-Hexadec-2-enoyl-CoA  (cytosol)
   Genes: MEX5281386_1

4. Acyl-CoA dehydrogenase (hexadecanoyl-CoA) (ACOAD7f), EC 1.3.3.6, 1.3.8.7, 1.3.8.8, 1.3.8.9, 1.3.99.-, 1.3.99.3
   FAD + Palmitoyl-CoA (n-C16:0CoA) ⇌ FADH2 + Trans-Hexadec-2-enoyl-CoA  (cytosol)

5. 3-hydroxyacyl-CoA dehydratase (3-hydroxyhexadecanoyl-CoA) (ECOAH7), EC 4.2.1.17, 4.2.1.74
   (S)-3-Hydroxyhexadecanoyl-CoA ⇌ H2O + Trans-Hexadec-2-enoyl-CoA  (cytosol)
   Genes: MEX5281386_1 or MEX5281387_1

6. 3-cis-2-trans-enoyl-CoA isomerase (CTECOAI8), EC 5.3.3.8
   Octadecenoyl-CoA (n-C18:1CoA) ⇌ Trans-Octadec-2-enoyl-CoA  (cytosol)
   Genes: MEX5281386_1

7. 3-hydroxyacyl-CoA dehydratase (3-hydroxyoctadecanoyl-CoA) (ECOAH8), EC 4.2.1.134, 4.2.1.17
   (S)-3-Hydroxyoctadecanoyl-CoA ⇌ H2O + Trans-Octadec-2-enoyl-CoA  (cytosol)
   Genes: MEX5281386_1 or MEX5281387_1

8. 3-ketoacyl-CoA thiolase (ACACT10)
   3-Oxododecanoyl-CoA + CoA → Acetyl-CoA + Decanoyl-CoA (n-C10:0CoA)  (cytosol)
   Genes: MEX5281398_1

9. Acetyl-CoA C-acetyltransferase (ACACT1r), EC 2.3.1.9
   2 Acetyl-CoA ⇌ Acetoacetyl-CoA + CoA  (cytosol)
   Genes: MEX5281388_1 or MEX5281398_1

10. 3-hydroxyacyl-CoA dehydrogenase (acetoacetyl-CoA) (HACD1), EC 1.1.1.35
   Acetoacetyl-CoA + H+ + NADH ⇌ (S)-3-Hydroxybutanoyl-CoA + NAD+  (cytosol)
   Genes: MEX5281387_1 or MEX5281399_1

11. 3-hydroxyacyl-CoA dehydratase (3-hydroxybutanoyl-CoA) (ECOAH1), EC 4.2.1.150, 4.2.1.17, 4.2.1.55
   (S)-3-Hydroxybutanoyl-CoA ⇌ Crotonoyl-CoA + H2O  (cytosol)
   Genes: MEX5281386_1 or MEX5281387_1

12. Acyl-CoA dehydrogenase (butanoyl-CoA) (ACOAD1fr)
   Crotonoyl-CoA + FADH2 → Butanoyl-CoA + FAD  (cytosol)
   Genes: MEX5282185_1 or MEX5282186_1 or MEX5282188_1

13. Acetyl-CoA C-acyltransferase (butanoyl-CoA) (r) (ACACT2r), EC 2.3.1.16, 2.3.1.9
   Acetyl-CoA + Butanoyl-CoA ⇌ 3-Oxohexanoyl-CoA + CoA  (cytosol)
   Genes: MEX5281388_1 or MEX5281398_1

14. 3-ketoacyl-CoA thiolase (ACACT11)
   3-Oxohexanoyl-CoA + CoA → Acetyl-CoA + Butanoyl-CoA  (cytosol)
   Genes: MEX5281398_1

15. Acetyl-CoA C-acyltransferase (hexanoyl-CoA) (r) (ACACT3r), EC 2.3.1.9
   Acetyl-CoA + Hexanoyl-CoA (n-C6:0CoA) ⇌ 3-Oxooctanoyl-CoA + CoA  (cytosol)
   Genes: MEX5281388_1 or MEX5281398_1

16. 3-ketoacyl-CoA thiolase (ACACT8)
   3-Oxooctanoyl-CoA + CoA → Acetyl-CoA + Hexanoyl-CoA (n-C6:0CoA)  (cytosol)
   Genes: MEX5281398_1

17. Acetyl-CoA C-acyltransferase (octanoyl-CoA) (r) (ACACT4r), EC 2.3.1.16, 2.3.1.9
   Acetyl-CoA + Octanoyl-CoA (n-C8:0CoA) ⇌ 3-Oxodecanoyl-CoA + CoA  (cytosol)
   Genes: MEX5281388_1 or MEX5281398_1

18. 3-ketoacyl-CoA thiolase (ACACT13)
   3-Oxodecanoyl-CoA + CoA → Acetyl-CoA + Octanoyl-CoA (n-C8:0CoA)  (cytosol)
   Genes: MEX5281398_1

19. Acetyl-CoA C-acyltransferase (decanoyl-CoA) (r) (ACACT5r), EC 2.3.1.9
   Acetyl-CoA + Decanoyl-CoA (n-C10:0CoA) ⇌ 3-Oxododecanoyl-CoA + CoA  (cytosol)
   Genes: MEX5281388_1 or MEX5281398_1

20. 3-hydroxyacyl-CoA dehydrogenase (3-oxododecanoyl-CoA) (HACD5), EC 1.1.1.211, 1.1.1.35
   3-Oxododecanoyl-CoA + H+ + NADH ⇌ (S)-3-Hydroxydodecanoyl-CoA + NAD+  (cytosol)
   Genes: MEX5281387_1 or MEX5281399_1

21. 3-hydroxyacyl-CoA dehydratase (3-hydroxydodecanoyl-CoA) (ECOAH5), EC 4.2.1.17, 4.2.1.74
   (S)-3-Hydroxydodecanoyl-CoA ⇌ Trans-Dodec-2-enoyl-CoA + H2O  (cytosol)
   Genes: MEX5281386_1 or MEX5281387_1

22. 3-hydroxyacyl-CoA dehydrogenase (3-oxododecanoyl-CoA) (HACD5i), EC 1.1.1.211, 1.1.1.35
   (S)-3-Hydroxydodecanoyl-CoA + NAD+ → 3-Oxododecanoyl-CoA + H+ + NADH  (cytosol)
   Genes: MEX5281387_1

23. Acetyl-CoA C-acyltransferase (dodecanoyl-CoA) (r) (ACACT6r), EC 2.3.1.16, 2.3.1.9
   Acetyl-CoA + Dodecanoyl-CoA (n-C12:0CoA) ⇌ 3-Oxotetradecanoyl-CoA + CoA  (cytosol)
   Genes: MEX5281388_1 or MEX5281398_1

24. 3-ketoacyl-CoA thiolase (ACACT9)
   3-Oxotetradecanoyl-CoA + CoA → Acetyl-CoA + Dodecanoyl-CoA (n-C12:0CoA)  (cytosol)
   Genes: MEX5281398_1

25. Acetyl-CoA C-acyltransferase (tetradecanoyl-CoA) (r) (ACACT7r), EC 2.3.1.155, 2.3.1.16, 2.3.1.9
   Acetyl-CoA + Tetradecanoyl-CoA (n-C14:0CoA) ⇌ 3-Oxohexadecanoyl-CoA + CoA  (cytosol)
   Genes: MEX5281388_1 or MEX5281398_1

26. 3-ketoacyl-CoA thiolase (ACACT12)
   3-Oxohexadecanoyl-CoA + CoA → Acetyl-CoA + Tetradecanoyl-CoA (n-C14:0CoA)  (cytosol)
   Genes: MEX5281398_1

27. Acetyl-CoA acyltransferase (hexadecanoyl-CoA), (r) (ACACT8r)
   3-Oxooctadecanoyl-CoA + CoA ⇌ Acetyl-CoA + Palmitoyl-CoA (n-C16:0CoA)  (cytosol)
   Genes: MEX5281388_1 or MEX5281398_1

28. Acetyl-CoA carboxylase (ACCOAC), EC 6.4.1.2
   Acetyl-CoA + ATP + Bicarbonate → ADP + H+ + Malonyl CoA + Phosphate  (cytosol)
   Genes: MEX5280906_1 or MEX5284017_1 or (MEX5280906_1 and MEX5281886_1) or (MEX5281885_1 and MEX5281886_1) or (MEX5281886_1 and MEX5284016_1) or (MEX5284016_1 and MEX5284017_1) or (MEX5280906_1 and MEX5281886_1 and MEX5281945_1) or (MEX5280906_1 and MEX5281945_1 and MEX5284017_1) or (MEX5281885_1 and MEX5281945_1 and MEX5284017_1) or (MEX5280906_1 and MEX5281885_1 and MEX5281886_1 and MEX5281945_1) or (MEX5280906_1 and MEX5281885_1 and MEX5281945_1 and MEX5284017_1) or (MEX5280978_1 and MEX5281886_1 and MEX5281945_1 and MEX5284016_1)

29. Malonyl-CoA-ACP transacylase (MCOATA), EC 2.3.1.-, 2.3.1.0, 2.3.1.39, 2.3.1.85, 2.3.1.86
   Acyl carrier protein + Malonyl CoA ⇌ CoA + Malonyl-[acyl-carrier protein]  (cytosol)
   Genes: MEX5280287_1 or (MEX5280287_1 and MEX5280289_1) or (MEX5280287_1 and MEX5281717_1)

30. Acetyl-CoA C-acyltransferase (3-oxovaleryl-CoA) (VCACT)
   Acetyl-CoA + Propanoyl-CoA ⇌ 3-Ocopentanoyl-CoA + CoA  (cytosol)
   Genes: MEX5281388_1 or MEX5281398_1

31. 3-hydroxyacyl-CoA dehydrogenase (3-hydroxyacyl-CoA dehydrogenase (3-oxovaleryl-CoA)) (HVCD)
   3-Ocopentanoyl-CoA + H+ + NADH ⇌ 3-Hydroxypentoyl-CoA + NAD+  (cytosol)
   Genes: MEX5281399_1

32. 3-hydroxyacyl-CoA dehydratase (3-hydroxypentanoyl-CoA) (VECOAH)
   3-Hydroxypentoyl-CoA ⇌ H2O + Pent-2-enoyl-CoA  (cytosol)
   Genes: MEX5281386_1

33. 3-hydroxyacyl-CoA dehydrogenase (3-oxohexadecanoyl-CoA) (HACD7), EC 1.1.1.211, 1.1.1.35
   3-Oxohexadecanoyl-CoA + H+ + NADH ⇌ (S)-3-Hydroxyhexadecanoyl-CoA + NAD+  (cytosol)
   Genes: MEX5281387_1 or MEX5281399_1

34. 3-hydroxyacyl-CoA dehydrogenase (3-oxohexadecanoyl-CoA) (HACD7i), EC 1.1.1.211, 1.1.1.35
   (S)-3-Hydroxyhexadecanoyl-CoA + NAD+ → 3-Oxohexadecanoyl-CoA + H+ + NADH  (cytosol)
   Genes: MEX5281387_1

35. 3-hydroxyacyl-CoA dehydrogenase (3-oxotetradecanoyl-CoA) (HACD6), EC 1.1.1.211, 1.1.1.35
   3-Oxotetradecanoyl-CoA + H+ + NADH ⇌ (S)-3-Hydroxytetradecanoyl-CoA + NAD+  (cytosol)
   Genes: MEX5281387_1 or MEX5281399_1

36. 3-hydroxyacyl-CoA dehydrogenase (3-oxotetradecanoyl-CoA) (HACD6i), EC 1.1.1.211, 1.1.1.35
   (S)-3-Hydroxytetradecanoyl-CoA + NAD+ → 3-Oxotetradecanoyl-CoA + H+ + NADH  (cytosol)
   Genes: MEX5281387_1

37. Acyl-CoA dehydrogenase (octanoyl-CoA) (ACOAD3f), EC 1.3.3.6, 1.3.8.7, 1.3.8.8, 1.3.99.-, 1.3.99.3
   FAD + Octanoyl-CoA (n-C8:0CoA) ⇌ FADH2 + Trans-Oct-2-enoyl-CoA  (cytosol)

38. 3-hydroxyacyl-CoA dehydratase (3-hydroxyoctanoyl-CoA) (ECOAH3), EC 4.2.1.17, 4.2.1.74
   (S)-3-Hydroxyoctanoyl-CoA ⇌ H2O + Trans-Oct-2-enoyl-CoA  (cytosol)
   Genes: MEX5281386_1 or MEX5281387_1

39. 3-hydroxyacyl-CoA dehydrogenase (3-oxodecanoyl-CoA) (HACD4), EC 1.1.1.211, 1.1.1.35
   3-Oxodecanoyl-CoA + H+ + NADH ⇌ (S)-3-Hydroxydecanoyl-CoA + NAD+  (cytosol)
   Genes: MEX5281387_1 or MEX5281399_1

40. 3-hydroxyacyl-CoA dehydratase (3-hydroxydecanoyl-CoA) (ECOAH4), EC 4.2.1.17, 4.2.1.74
   (S)-3-Hydroxydecanoyl-CoA ⇌ Trans-Dec-2-enoyl-CoA + H2O  (cytosol)
   Genes: MEX5281386_1 or MEX5281387_1

41. 3-hydroxyacyl-CoA dehydrogenase (3-oxodecanoyl-CoA) (HACD4i), EC 1.1.1.211, 1.1.1.35
   (S)-3-Hydroxydecanoyl-CoA + NAD+ → 3-Oxodecanoyl-CoA + H+ + NADH  (cytosol)
   Genes: MEX5281387_1

42. 3-hydroxyacyl-CoA dehydrogenase (3-oxooctanoyl-CoA) (HACD3), EC 1.1.1.211, 1.1.1.35
   3-Oxooctanoyl-CoA + H+ + NADH ⇌ (S)-3-Hydroxyoctanoyl-CoA + NAD+  (cytosol)
   Genes: MEX5281387_1 or MEX5281399_1

43. 3-hydroxyacyl-CoA dehydrogenase (3-oxooctanoyl-CoA) (HACD3i), EC 1.1.1.211, 1.1.1.35
   (S)-3-Hydroxyoctanoyl-CoA + NAD+ → 3-Oxooctanoyl-CoA + H+ + NADH  (cytosol)
   Genes: MEX5281387_1

44. Acyl-CoA dehydrogenase (butanoyl-CoA) (ACOAD1f), EC 1.3.3.6, 1.3.8.1, 1.3.8.7, 1.3.99.-, 1.3.99.3
   Butanoyl-CoA + FAD → Crotonoyl-CoA + FADH2  (cytosol)

45. 3-hydroxyacyl-CoA dehydrogenase (3-oxohexanoyl-CoA) (HACD2), EC 1.1.1.211, 1.1.1.35
   3-Oxohexanoyl-CoA + H+ + NADH ⇌ (S)-3-Hydroxyhexanoyl-CoA + NAD+  (cytosol)
   Genes: MEX5281387_1 or MEX5281399_1

46. 3-hydroxyacyl-CoA dehydratase (3-hydroxyhexanoyl-CoA) (ECOAH2), EC 4.2.1.17, 4.2.1.74
   (S)-3-Hydroxyhexanoyl-CoA ⇌ H2O + Trans-Hex-2-enoyl-CoA  (cytosol)
   Genes: MEX5281386_1 or MEX5281387_1

47. 3-hydroxyacyl-CoA dehydrogenase (3-oxohexanoyl-CoA) (HACD2i), EC 1.1.1.211, 1.1.1.35
   (S)-3-Hydroxyhexanoyl-CoA + NAD+ → 3-Oxohexanoyl-CoA + H+ + NADH  (cytosol)
   Genes: MEX5281387_1

48. 3-hydroxyacyl-CoA dehydrogenase (acetoacetyl-CoA) (HACD1i), EC 1.1.1.35
   (S)-3-Hydroxybutanoyl-CoA + NAD+ → Acetoacetyl-CoA + H+ + NADH  (cytosol)
   Genes: MEX5281387_1 or MEX5281399_1

49. 3-ketoacyl-CoA thiolase (KAT1), EC 2.3.1.9
   Acetoacetyl-CoA + CoA → 2 Acetyl-CoA  (cytosol)
   Genes: MEX5281398_1

50. 3-hydroxyacyl-CoA dehydrogenase (3-oxooctadecanoyl-CoA), peroxisomal (HACD8), EC 1.1.1.35
   3-Oxooctadecanoyl-CoA + H+ + NADH ⇌ (S)-3-Hydroxyoctadecanoyl-CoA + NAD+  (cytosol)
   Genes: MEX5281387_1 or MEX5281399_1

51. 3-hydroxyacyl-CoA dehydrogenase (3-oxooctadecanoyl-CoA) (HACD8i), EC 1.1.1.35
   (S)-3-Hydroxyoctadecanoyl-CoA + NAD+ → 3-Oxooctadecanoyl-CoA + H+ + NADH  (cytosol)
   Genes: MEX5281387_1